One subsystem of EMBL GEMs Prochlorococcus marinus str AS9601, a genome-scale metabolic model of Prochlorococcus marinus str AS9601: 19 reactions and 21 genes.
The model file names no subsystems; reactions are grouped by the subsystem or pathway that their identifiers have in BiGG, VMH, KEGG or MetaCyc, so a group may be only a fragment of its pathway.

1. 3-deoxy-D-arabino-heptulosonate 7-phosphate synthetase, EC 2.5.1.54
   D-Erythrose 4-phosphate + H2O + Phosphoenolpyruvate -> 2-Dehydro-3-deoxy-D-arabino-heptonate 7-phosphate + Phosphate  (cytosol)
   Genes: WP_011819309.1

2. 3-dehydroquinate synthase, EC 4.2.3.4
   2-Dehydro-3-deoxy-D-arabino-heptonate 7-phosphate -> 3-Dehydroquinate + Phosphate  (cytosol)
   Genes: WP_011818185.1

3. 3-dehydroquinate dehydratase, irreversible, EC 4.2.1.10
   3-Dehydroquinate -> 3-Dehydroshikimate + H2O  (cytosol)
   Genes: WP_011817700.1 or WP_041484514.1

4. Shikimate dehydrogenase, EC 1.1.1.282
   3-Dehydroshikimate + H+ + NADPH <-> NADP+ + Shikimate  (cytosol)
   Genes: WP_011819315.1

5. Shikimate kinase, EC 2.7.1.71
   ATP + Shikimate -> ADP + H+ + Shikimate 5-phosphate  (cytosol)
   Genes: WP_011817600.1

6. 3-phosphoshikimate 1-carboxyvinyltransferase, EC 2.5.1.19
   Phosphoenolpyruvate + Shikimate 5-phosphate <-> 5-O-(1-Carboxyvinyl)-3-phosphoshikimate + Phosphate  (cytosol)
   Genes: WP_011818117.1

7. Chorismate synthase, EC 4.2.3.5
   5-O-(1-Carboxyvinyl)-3-phosphoshikimate -> Chorismate + Phosphate  (cytosol)
   Genes: WP_011817717.1

8. Anthranilate synthase, EC 4.1.3.27
   Chorismate + L-Glutamine -> Anthranilate + L-Glutamate + H+ + Pyruvate  (cytosol)
   Genes: WP_011817677.1 or WP_011819189.1 or (WP_011817677.1 and WP_011819189.1)

9. Anthranilate phosphoribosyltransferase, EC 2.4.2.18
   Anthranilate + 5-Phospho-alpha-D-ribose 1-diphosphate -> Diphosphate + N-(5-Phospho-D-ribosyl)anthranilate  (cytosol)
   Genes: WP_011817677.1 or WP_011818349.1 or WP_011819189.1

10. Phosphoribosylanthranilate isomerase (irreversible), EC 5.3.1.24
   N-(5-Phospho-D-ribosyl)anthranilate -> 1-(2-Carboxyphenylamino)-1-deoxy-D-ribulose 5-phosphate  (cytosol)
   Genes: WP_011818045.1

11. Indole-3-glycerol-phosphate synthase, EC 4.1.1.48
   1-(2-Carboxyphenylamino)-1-deoxy-D-ribulose 5-phosphate + H+ -> C'-(3-Indolyl)-glycerol 3-phosphate + CO2 + H2O  (cytosol)
   Genes: WP_011818915.1

12. Tryptophan synthase (indoleglycerol phosphate), EC 4.2.1.20
   C'-(3-Indolyl)-glycerol 3-phosphate + L-Serine -> Glyceraldehyde 3-phosphate + H2O + L-Tryptophan  (cytosol)
   Genes: WP_011817657.1 and WP_041484521.1

13. Tryptophan synthase (indoleglycerol phosphate), EC 4.2.1.20
   C'-(3-Indolyl)-glycerol 3-phosphate -> Glyceraldehyde 3-phosphate + Indole  (cytosol)
   Genes: WP_041484521.1

14. Tryptophan synthase (indole), EC 4.2.1.20
   Indole + L-Serine -> H2O + L-Tryptophan  (cytosol)
   Genes: WP_011817657.1

15. Phenylalanine transaminase, EC 2.6.1.9
   2-Oxoglutarate + L-Phenylalanine <-> L-Glutamate + Phenylpyruvate  (cytosol)
   Genes: WP_011818177.1 or WP_011818597.1 or WP_011819114.1

16. Tyrosine transaminase, EC 2.6.1.1, 2.6.1.5, 2.6.1.57
   2-Oxoglutarate + L-Tyrosine <-> 3-(4-Hydroxyphenyl)pyruvate + L-Glutamate  (cytosol)
   Genes: WP_011818177.1 or WP_011818597.1 or WP_011819114.1

17. Chorismate mutase, EC 5.4.99.5
   Chorismate -> Prephenate  (cytosol)
   Genes: WP_011818796.1

18. Prephenate dehydrogenase, EC 1.3.1.12
   NAD+ + Prephenate -> 3-(4-Hydroxyphenyl)pyruvate + CO2 + NADH  (cytosol)
   Genes: WP_011819177.1

19. Prephenate dehydratase, EC 4.2.1.91
   H+ + Prephenate -> CO2 + H2O + Phenylpyruvate  (cytosol)
   Genes: WP_011819118.1

Genes: WP_011817677.1, WP_011818349.1, WP_011819189.1, WP_011818796.1, WP_011817717.1, WP_011819309.1, WP_011818185.1, WP_011817700.1, WP_041484514.1, WP_011818915.1, WP_011818177.1, WP_011818597.1, WP_011819114.1, WP_011819177.1, WP_011819118.1, WP_011818045.1, WP_011818117.1, WP_011819315.1, WP_011817600.1, WP_011817657.1, WP_041484521.1

Subsystem: Tyrosine, Tryptophan, and Phenylalanine Metabolism